# Protein homeostasis > ubiquitin-proteasome system > 26S proteasome > regulation

Organism: Beta vulgaris
Source: MapMan bin assignment (PLAZA 5.0)

Protein homeostasis > ubiquitin-proteasome system > 26S proteasome > regulation > regulatory protein (PTRE1) (1):
EL10Ac3g05638

Identifier: 19.2.5.3
Parent bin: Protein homeostasis > ubiquitin-proteasome system > 26S proteasome
Child terms with annotated genes: Protein homeostasis > ubiquitin-proteasome system > 26S proteasome > regulation > regulatory protein (PTRE1) (1)
